Ubiquitin mediated proteolysis - Acropora muricata (staghorn coral)
KEGG pathway amua04120
Organism: Acropora muricata (staghorn coral) (Eukaryotes > Animals > other Eumetazoa > Cnidarians)
Derived from the reference map by orthology, which does not show that the pathway is active here.
Only part of this genome's gene assignments is listed here.
Class: Genetic Information Processing > Folding, sorting and degradation

Protein ubiquitination plays an important role in eukaryotic cellular processes. It mainly functions as a signal for 26S proteasome dependent protein degradation. The addition of ubiquitin to proteins being degraded is performed by a reaction cascade consisting of three enzymes, named E1 (ubiquitin activating enzyme), E2 (ubiquitin conjugating enzyme), and E3 (ubiquitin ligase). Each E3 has specificity to its substrate, or proteins to be targeted by ubiquitination. Many E3s are discovered in eukaryotes and they are classified into four types: HECT type, U-box type, single RING-finger type, and multi-subunit RING-finger type. Multi-subunit RING-finger E3s are exemplified by cullin-Rbx E3s and APC/C. They consist of a RING-finger-containing subunit (RBX1 or RBX2) that functions to bind E2s, a scaffold-like cullin molecule, adaptor proteins, and a target recognizing subunit that binds substrates.

## Genes
- 136928845: ubiquitin-large subunit ribosomal protein L40e [K02927]
- 136908864: ubiquitin-small subunit ribosomal protein S27Ae [K02977]
- 136892271: cullin 1 [K03347]
- 136899083: anaphase-promoting complex subunit 1 [K03348]
- 136898688: anaphase-promoting complex subunit 6 [K03353]
- 136920495: anaphase-promoting complex subunit 10 [K03357]
- 136913996: F-box and WD-40 domain protein 1/11 [K03362]
- 136916883: E3 ubiquitin-protein ligase RBX1 [K03868; EC 2.3.2.32]
- 136914006: cullin 3 [K03869]
- 136912245: elongin-C [K03872]
- 136911985: elongin-B [K03873]
- 136912524: ubiquitin-conjugating enzyme E2 L3 [K04552; EC 2.3.2.23]
- 136889537: suppressor of cytokine signaling 3 [K04696]
- 136914063: ubiquitin-conjugating enzyme E2 D [K06689; EC 2.3.2.23]
- 136927032: ubiquitin B/C [K08770]
- 136920930: STIP1 homology and U-box containing protein 1 [K09561; EC 2.3.2.27]
- 136896054: ubiquitin-conjugating enzyme E2 H [K10576; EC 2.3.2.23]
- 136919079: ubiquitin-conjugating enzyme E2 I [K10577]
- 136921182: ubiquitin-conjugating enzyme E2 M [K10579; EC 2.3.2.34]
- 136896437: ubiquitin-conjugating enzyme E2 N [K10580; EC 2.3.2.23]
- 136892240: ubiquitin-conjugating enzyme E2 Z [K10585; EC 2.3.2.23]
- 136908760: baculoviral IAP repeat-containing protein 6 (apollon) [K10586; EC 2.3.2.23]
- 136912273: ubiquitin-protein ligase E3 B [K10588; EC 2.3.2.26]
- 136912051: pre-mRNA-processing factor 19 [K10599; EC 2.3.2.27]
- 136909130: E3 ubiquitin-protein ligase synoviolin [K10601; EC 2.3.2.27]
- 136909131: E3 ubiquitin-protein ligase FANCL [K10606; EC 2.3.2.27]
- 136910896: tripartite motif-containing protein 37 [K10608; EC 2.3.2.27]
- 136928126: NEDD8-activating enzyme E1 [K10686; EC 6.2.1.64]
- 136922082: anaphase-promoting complex subunit 13 [K12456]
- 136918003: anaphase-promoting complex subunit 15 [K25228]
